Clusters of the STRING functional association network
Organism: Bacillus mycoides
Each line gives the genes, then the name.

ARJ22507.1, ARJ22508.1, ARJ22509.1, ARJ22510.1, ARJ22511.1 -> Mixed, incl. Drug resistance transporter EmrB-like, and Bacterial extracellular solute-binding proteins, family 5 Middle
ARJ19887.1, ARJ19932.1, rumA, ARJ20146.1, pdaA, rumA-2, truA-2, ARJ21413.1, miaB, ARJ23904.1, rsmE, prmA, ARJ25207.1, trmB -> Mixed, incl. TRAM domain, and Mrp, conserved site
ARJ19887.1, ARJ19932.1, ARJ21413.1, miaB, ARJ23904.1, rsmE, prmA -> Mixed, incl. Mrp, conserved site, and Methylthiotransferase
ARJ19949.1, ARJ19950.1, ARJ19951.1, ARJ19952.1, ARJ19953.1, ARJ20805.1, ARJ22068.1, ARJ22083.1, ARJ22146.1, ARJ25227.1, ARJ25006.1 -> Mostly uncharacterized, incl. Export across plasma membrane, and Arsenical pump membrane protein
ARJ20805.1, ARJ22068.1, ARJ22083.1, ARJ22146.1, ARJ25227.1, ARJ25006.1 -> Mixed, incl. Arsenical pump membrane protein, and Tellurite resistance protein TehB
ARJ19949.1, ARJ19950.1, ARJ19951.1, ARJ19952.1, ARJ19953.1 -> Mixed, incl. Export across plasma membrane, and D-arabinono-1,4-lactone oxidase
ARJ19984.1, ARJ19985.1, NhaC, ARJ20155.1, ARJ20156.1, ARJ20359.1, ARJ20373.1, ARJ20437.1, ARJ25064.1, ARJ20445.1, ARJ20446.1, ARJ20447.1, B7492_04905, ARJ20611.1, amt, ARJ20881.1, ARJ21567.1, ycnJ, ARJ21602.1, cotH, ARJ21714.1, ARJ21715.1, ARJ21716.1, ARJ21717.1, ARJ21718.1, ARJ21719.1, ARJ21720.1, ARJ23572.1, ARJ23573.1, ARJ23574.1, ARJ24599.1, ARJ24600.1, ARJ24601.1, ARJ24605.1, ARJ24606.1, pbuE, steT, ARJ24791.1 -> Mostly uncharacterized, incl. Amino acid/polyamine transporter I, and Amidohydrolase
NhaC, ARJ20155.1, ARJ20156.1, ARJ20359.1, ARJ20373.1, ARJ25064.1, ARJ20445.1, ARJ20446.1, ARJ20447.1, B7492_04905, ARJ20611.1, amt, ARJ20881.1, ARJ21567.1, ARJ24599.1, ARJ24600.1, ARJ24601.1, ARJ24605.1, ARJ24606.1, pbuE, steT -> Mixed, incl. Amino acid/polyamine transporter I, and Amidohydrolase
NhaC, ARJ20155.1, ARJ20156.1, ARJ20359.1, ARJ20373.1, ARJ25064.1, ARJ20445.1, ARJ20446.1, ARJ20447.1, B7492_04905, ARJ20611.1, amt, ARJ20881.1, ARJ21567.1, pbuE, steT -> Mixed, incl. Amino acid/polyamine transporter I, and Amidohydrolase
ARJ20359.1, ARJ20373.1, amt, ARJ20881.1, ARJ21567.1 -> Amino acid/polyamine transporter I, and POT family
NhaC, ARJ20155.1, ARJ20156.1, ARJ25064.1, ARJ20445.1, ARJ20446.1, ARJ20447.1 -> Mixed, incl. Amidohydrolase, and Methyltransferase domain
ARJ24599.1, ARJ24600.1, ARJ24601.1, ARJ24605.1, ARJ24606.1 -> Mixed, incl. YuzL-like protein, and Peptidase S11, D-alanyl-D-alanine carboxypeptidase A
ARJ19984.1, ARJ19985.1, ARJ20437.1, ycnJ, ARJ21602.1, cotH, ARJ21714.1, ARJ21715.1, ARJ21716.1, ARJ21717.1, ARJ21718.1, ARJ21719.1, ARJ21720.1, ARJ23572.1, ARJ23573.1, ARJ23574.1, ARJ24791.1 -> Mostly uncharacterized, incl. YtkA-like, and Predicted permease
ARJ20437.1, ycnJ, ARJ21602.1, ARJ23572.1, ARJ23573.1, ARJ23574.1 -> Mixed, incl. YtkA-like, and Protein of unknown function (DUF3967)
ARJ21716.1, ARJ21717.1, ARJ21718.1, ARJ21719.1, ARJ21720.1 -> Mixed, incl. Predicted permease, and CorA, cytoplasmic domain
ugtP, B7492_03955, ARJ21144.1, ARJ21145.1, ARJ21146.1, ARJ21147.1, ARJ21148.1, ARJ23175.1, ARJ23176.1, ARJ23333.1, ARJ25209.1, B7492_28070, ARJ24868.1, ARJ24869.1, ARJ24993.1, ARJ24994.1 -> Mixed, incl. Sulfatase, and Acriflavin resistance protein
ugtP, ARJ21144.1, ARJ21145.1, ARJ21146.1, ARJ21147.1, ARJ21148.1, ARJ23333.1, ARJ25209.1, B7492_28070, ARJ24868.1, ARJ24869.1 -> Mixed, incl. Sulfatase, and Protein of unknown function (DUF975)
ugtP, ARJ23333.1, ARJ25209.1, B7492_28070, ARJ24868.1, ARJ24869.1 -> Sulfatase, and Protein of unknown function (DUF975)
ARJ21144.1, ARJ21145.1, ARJ21146.1, ARJ21147.1, ARJ21148.1 -> Mixed, incl. Sulfatase, N-terminal, and Viral latency
rumA, ARJ20146.1, pdaA, rumA-2, truA-2, ARJ25207.1, trmB -> Mixed, incl. (Uracil-5)-methyltransferase family, and tRNA-dihydrouridine synthase
B7492_03955, ARJ23175.1, ARJ23176.1, ARJ24993.1, ARJ24994.1 -> Acriflavin resistance protein, and DNA-binding HTH domain, TetR-type, conserved site
ARJ20189.1, ARJ20207.1, ARJ20208.1, ARJ20209.1, ARJ20420.1, ARJ20421.1, ARJ20632.1, ARJ20695.1, ARJ25078.1, ARJ20696.1, ARJ20698.1, ARJ20791.1, ARJ20792.1, ARJ20793.1, ARJ20794.1, ARJ20795.1, ARJ20796.1, ARJ20797.1, ARJ20798.1, ARJ20799.1, ARJ20800.1, ARJ20801.1, ARJ20802.1, ARJ20803.1, ARJ20804.1, ARJ20813.1, ARJ20814.1, ARJ20815.1, B7492_08475, ARJ21277.1, ARJ21279.1, ARJ21280.1, ARJ21609.1, ARJ22009.1, prsA-3, ARJ22018.1, ARJ22706.1, ARJ22768.1, ARJ23049.1, ARJ23050.1, ARJ23051.1, ARJ23687.1, ARJ23688.1, dtd, ARJ24432.1, ARJ24539.1, ARJ24540.1, ARJ24541.1, ARJ24571.1, ARJ24573.1, ARJ24673.1, ARJ24789.1, ARJ24790.1, ARJ24996.1 -> Mostly uncharacterized, incl. Bacterial PH domain, and Phage infection protein, YhgE, N-terminal
ARJ20189.1, ARJ20207.1, ARJ20208.1, ARJ20209.1, ARJ20420.1, ARJ20421.1, ARJ20632.1, ARJ20695.1, ARJ25078.1, ARJ20696.1, ARJ20698.1, ARJ20798.1, ARJ20799.1, ARJ20800.1, ARJ20813.1, ARJ20814.1, ARJ20815.1, ARJ22768.1, ARJ23049.1, ARJ23050.1, ARJ23051.1, ARJ23687.1, ARJ23688.1, ARJ24432.1, ARJ24539.1, ARJ24540.1, ARJ24541.1, ARJ24673.1, ARJ24789.1, ARJ24790.1, ARJ24996.1 -> Mostly uncharacterized, incl. Phage infection protein, YhgE, N-terminal, and Collagen binding
ARJ20189.1, ARJ20207.1, ARJ20208.1, ARJ20209.1, ARJ20632.1, ARJ20798.1, ARJ20799.1, ARJ20800.1, ARJ20813.1, ARJ20814.1, ARJ20815.1, ARJ22768.1, ARJ23687.1, ARJ23688.1, ARJ24789.1, ARJ24790.1, ARJ24996.1 -> Mixed, incl. Phage infection protein, YhgE, N-terminal, and Collagen binding
ARJ20189.1, ARJ20813.1, ARJ20814.1, ARJ20815.1, ARJ24996.1 -> Phage infection protein, YhgE, N-terminal, and HTH-type transcriptional repressor KstR2, C-terminal
ARJ20207.1, ARJ20208.1, ARJ20209.1, ARJ20632.1, ARJ22768.1 -> Mixed, incl. YesK-like protein, and Condensation domain
ARJ20420.1, ARJ20421.1, ARJ20695.1, ARJ25078.1, ARJ20696.1, ARJ20698.1, ARJ24432.1, ARJ24539.1, ARJ24540.1, ARJ24541.1, ARJ24673.1 -> Mostly uncharacterized, incl. VanZ-like, and DnaD-like domain superfamily
ARJ20420.1, ARJ20421.1, ARJ24432.1, ARJ24539.1, ARJ24673.1 -> Mixed, incl. VanZ-like, and YxeA-like superfamily
ARJ20791.1, ARJ20792.1, ARJ20793.1, ARJ20794.1, ARJ20795.1, ARJ20796.1, ARJ20797.1, ARJ20801.1, ARJ20802.1, ARJ20803.1, ARJ20804.1, B7492_08475, ARJ21277.1, ARJ21279.1, ARJ21280.1, ARJ22009.1, prsA-3, ARJ22706.1, dtd -> Mixed, incl. Bacterial PH domain, and PPIC-type PPIASE domain
ARJ20791.1, ARJ20792.1, ARJ20793.1, ARJ20794.1, ARJ20795.1, ARJ20796.1, ARJ20797.1, ARJ20801.1, ARJ20802.1, ARJ20803.1, ARJ20804.1, ARJ22009.1, prsA-3 -> Mixed, incl. Bacterial PH domain, and PPIC-type PPIASE domain
ARJ20793.1, ARJ20794.1, ARJ20795.1, ARJ20796.1, ARJ20797.1 -> Domain of unknown function DUF304, and Protein of unknown function (DUF975)
ARJ20801.1, ARJ20802.1, ARJ20803.1, ARJ20804.1, ARJ22009.1, prsA-3 -> Mixed, incl. Bacterial PH domain, and PPIC-type PPIASE domain
B7492_08475, ARJ21277.1, ARJ21279.1, ARJ21280.1, ARJ22706.1, dtd -> Mixed, incl. Uracil-DNA glycosylase-like, and Domain of unknown function DUF218
ARJ20345.1, ARJ20723.1, ARJ25079.1, ARJ20724.1, ARJ20725.1, ARJ20726.1, brnQ-3, ARJ21196.1, ARJ21197.1, ARJ21198.1, ARJ21199.1, ARJ21200.1, ARJ21323.1, ARJ21324.1, ARJ21325.1, ARJ21326.1, ARJ22513.1, ARJ22514.1, ARJ22515.1, ARJ22516.1, ARJ22517.1, ARJ22518.1, ARJ22520.1, ARJ22521.1, ARJ25138.1, ARJ22618.1, ARJ22619.1, ARJ22621.1, ARJ22622.1, B7492_16980, ARJ23057.1, ARJ23058.1, brnQ-6, ARJ24621.1, ARJ24622.1 -> Mostly uncharacterized, incl. Domain of unknown function (DUF4352), and Valine transport
ARJ20345.1, ARJ20723.1, ARJ25079.1, ARJ20724.1, ARJ20725.1, ARJ20726.1, brnQ-3, ARJ21196.1, ARJ21197.1, ARJ21198.1, ARJ21199.1, ARJ21200.1, ARJ21323.1, ARJ21324.1, ARJ21325.1, ARJ21326.1, ARJ22618.1, ARJ22619.1, ARJ22621.1, ARJ22622.1, B7492_16980, ARJ23057.1, ARJ23058.1, brnQ-6, ARJ24621.1, ARJ24622.1 -> Mostly uncharacterized, incl. Domain of unknown function (DUF4352), and Valine transport
ARJ20345.1, ARJ20723.1, ARJ25079.1, ARJ20724.1, ARJ20725.1, ARJ20726.1, brnQ-3, ARJ21196.1, ARJ21197.1, ARJ21323.1, ARJ21324.1, ARJ21325.1, ARJ21326.1, ARJ22618.1, ARJ22619.1, ARJ22621.1, ARJ22622.1, B7492_16980, brnQ-6, ARJ24621.1, ARJ24622.1 -> Mostly uncharacterized, incl. Domain of unknown function (DUF4352), and Valine transport
ARJ20345.1, ARJ20723.1, ARJ25079.1, ARJ20724.1, ARJ20725.1, ARJ20726.1, brnQ-3, ARJ21323.1, ARJ21324.1, ARJ21325.1, ARJ21326.1, brnQ-6 -> Mixed, incl. Valine transport, and RimK-like ATP-grasp domain
ARJ20723.1, ARJ25079.1, ARJ20724.1, ARJ20725.1, ARJ20726.1 -> Mixed, incl. RimK-like ATP-grasp domain, and Immune inhibitor A peptidase M6
ctsR, ARJ19865.1, mcsB, clpC, radA, disA, ARJ19870.1, groS, groL, ARJ20131.1, ahpF, ahpC, hit, ektA, clpB, ARJ21113.1, ARJ21218.1, ARJ21322.1, ARJ21537.1, msrA, ARJ21568.1, ARJ21569.1, ARJ21570.1, ARJ21787.1, ARJ21837.1, ARJ21910.1, ARJ21945.1, ARJ25128.1, ARJ22184.1, ARJ22185.1, ARJ22388.1, clpP, ARJ22647.1, ARJ23172.1, ARJ23174.1, hslU, hslV, xerD, trmFO, sodA1, dnaJ, dnaK, grpE, hrcA, ARJ23951.1, clpX, trxA, tpx, ARJ24274.1, ARJ24352.1, ARJ24369.1, dps2, ARJ24651.1, clpP-2, trxB, msrA-2, sodA2 -> Mixed, incl. Response to oxidative stress, and Chaperone
ctsR, ARJ19865.1, mcsB, clpC, radA, disA, ARJ19870.1, groS, groL, ARJ20131.1, clpB, ARJ21568.1, ARJ21569.1, ARJ21570.1, ARJ21787.1, ARJ21910.1, ARJ21945.1, ARJ25128.1, ARJ22184.1, ARJ22185.1, ARJ22388.1, clpP, ARJ23172.1, ARJ23174.1, hslU, hslV, xerD, trmFO, dnaJ, dnaK, grpE, hrcA, clpX, ARJ24369.1, clpP-2 -> Mixed, incl. Chaperone, and Bacillus haemolytic enterotoxin (HBL)
